One subsystem of Gut microbiome atlas model msp_0749, a genome-scale metabolic model of unclassified Sutterella (metagenomic species pangenome msp_0749): 3 reactions.
The model file names no subsystems; reactions are grouped by the subsystem or pathway that their identifiers have in BiGG, VMH, KEGG or MetaCyc, so a group may be only a fragment of its pathway.

1. phenylacrylic acid decarboxylase, EC 4.1.1.-
   H+ + 4-Coumarate -> CO2 + 4-Vinylphenol  (cytosol)

2. rxn02415, EC 4.1.1.-
   H+ + Caffeate -> CO2 + 3,4-Dihydroxystyrene  (cytosol)

3. beta-D-Glucosyl-2-coumarinate glucohydrolase, EC 3.2.1.21
   H2O + beta-D-Glucosyl-2-coumarinate -> D-Glucose + 2-Coumarinate  (cytosol)

Subsystem: Phenylpropanoid biosynthesis